long chain fatty acid ester synthesis (engineered) in Candidatus Gallimonas gallistercoris
Subsystem of SRR22360824_bin.21 (ParkinsonLab/Chicken_microbiome), a genome-scale metabolic model of Candidatus Gallimonas gallistercoris. It holds 34 reactions and 12 genes.

1. pyruvate:thiamin diphosphate acetaldehydetransferase (decarboxylating) (rxn00011_c0), EC 2.2.1.6, 4.1.3.18
   Pyruvate + H+ + TPP => CO2 + 2-Hydroxyethyl-ThPP  (cytosol)
   Genes: k141_22746_3062_4846

2. Butanoate:CoA ligase (AMP-forming) (rxn00873_c0), EC 6.2.1.2, 6.2.1.3
   ATP + CoA + Butyrate => H+ + AMP + PPi + Butyryl-CoA  (cytosol)
   Genes: k141_203966_5464_3485

3. Palmitate:CoA ligase (AMP-forming) (rxn00947_c0), EC 6.2.1.2, 6.2.1.3
   ATP + CoA + Palmitate => H+ + AMP + PPi + Palmitoyl-CoA  (cytosol)
   Genes: k141_45573_7789_8850

4. FACOAL140(ISO) (rxn05247_c0), EC 6.2.1.2, 6.2.1.3
   ATP + CoA + fa1 => AMP + PPi + fa1coa  (cytosol)
   Genes: k141_40304_6482_5022

5. FACOAL150(anteiso) (rxn05248_c0), EC 6.2.1.2, 6.2.1.3
   ATP + CoA + fa4 => AMP + PPi + fa4coa  (cytosol)
   Genes: k141_40304_6482_5022

6. FACOAL150(ISO) (rxn05249_c0), EC 6.2.1.2, 6.2.1.3
   ATP + CoA + fa3 => AMP + PPi + fa3coa  (cytosol)
   Genes: k141_40304_6482_5022

7. FACOAL160(ISO) (rxn05250_c0), EC 6.2.1.2, 6.2.1.3
   ATP + CoA + fa6 => AMP + PPi + fa6coa  (cytosol)
   Genes: k141_40304_6482_5022

8. FACOAL170(anteiso) (rxn05251_c0), EC 6.2.1.2, 6.2.1.3
   ATP + CoA + fa12 => AMP + PPi + fa12coa  (cytosol)
   Genes: k141_40304_6482_5022

9. FACOAL170(ISO) (rxn05252_c0), EC 6.2.1.2, 6.2.1.3
   ATP + CoA + fa11 => AMP + PPi + fa11coa  (cytosol)
   Genes: k141_205537_491_1420

10. acyl-coenzyme A ligase (rxn05736_c0), EC 6.2.1.2, 6.2.1.3
   ATP + CoA + Myristic acid => H+ + AMP + PPi + Myristoyl-CoA  (cytosol)
   Genes: k141_138224_1117_2367

11. fatty-acid-CoA ligase (decanoate transport via vectoral Co-A coupling) (rxn08448_c0), EC 6.2.1.2, 6.2.1.3
   ATP [cytosol] + CoA [cytosol] + H+ [extracellular space] + Decanoate [extracellular space] => 2 H+ [cytosol] + AMP [cytosol] + PPi [cytosol] + Decanoyl-CoA [cytosol]
   Genes: k141_40304_6482_5022

12. fatty-acid-CoA ligase (dodecanoate transport via vectoral Co-A coupling) (rxn08449_c0), EC 6.2.1.2, 6.2.1.3
   ATP [cytosol] + CoA [cytosol] + H+ [extracellular space] + ddca [extracellular space] => 2 H+ [cytosol] + AMP [cytosol] + PPi [cytosol] + Lauroyl-CoA [cytosol]
   Genes: k141_40304_6482_5022

13. fatty-acid-CoA ligase (tetradecanoate transport via vectoral Co-A coupling) (rxn08450_c0), EC 6.2.1.2, 6.2.1.3
   ATP [cytosol] + CoA [cytosol] + H+ [extracellular space] + Myristic acid [extracellular space] => 2 H+ [cytosol] + AMP [cytosol] + PPi [cytosol] + Myristoyl-CoA [cytosol]
   Genes: k141_40304_6482_5022

14. fatty-acid-CoA ligase (tetradecenoate transport via vectoral Co-A coupling) (rxn08451_c0), EC 6.2.1.2, 6.2.1.3
   ATP [cytosol] + CoA [cytosol] + H+ [extracellular space] + tetradecenoate [extracellular space] => H+ [cytosol] + AMP [cytosol] + PPi [cytosol] + Tetradecenoyl-CoA [cytosol]
   Genes: k141_40304_6482_5022

15. fatty-acid-CoA ligase (hexadecanoate transport via vectoral Co-A coupling) (rxn08452_c0), EC 6.2.1.2, 6.2.1.3
   ATP [cytosol] + CoA [cytosol] + H+ [extracellular space] + Palmitate [extracellular space] => 2 H+ [cytosol] + AMP [cytosol] + PPi [cytosol] + Palmitoyl-CoA [cytosol]
   Genes: k141_40304_6482_5022

16. fatty-acid-CoA ligase (hexadecenoate transport via vectoral Co-A coupling) (rxn08453_c0), EC 6.2.1.2, 6.2.1.3
   ATP [cytosol] + CoA [cytosol] + H+ [extracellular space] + hexadecenoate [extracellular space] => H+ [cytosol] + AMP [cytosol] + PPi [cytosol] + Hexadecenoyl-CoA [cytosol]
   Genes: k141_40304_6482_5022

17. fatty-acid-CoA ligase (octadecanoate transport via vectoral Co-A coupling) (rxn08454_c0), EC 6.2.1.2, 6.2.1.3
   ATP [cytosol] + CoA [cytosol] + H+ [extracellular space] + ocdca [extracellular space] => 2 H+ [cytosol] + AMP [cytosol] + PPi [cytosol] + strcoa [cytosol]
   Genes: k141_40304_6482_5022

18. fatty-acid-CoA ligase (octadecenoate transport via vectoral Co-A coupling) (rxn08455_c0), EC 6.2.1.2, 6.2.1.3
   ATP [cytosol] + CoA [cytosol] + H+ [extracellular space] + octadecenoate [extracellular space] => H+ [cytosol] + AMP [cytosol] + PPi [cytosol] + Octadecenoyl-CoA [cytosol]
   Genes: k141_40304_6482_5022

19. fatty-acid-CoA ligase (hexanoate transport via vectoral Co-A coupling) (rxn08456_c0), EC 6.2.1.2, 6.2.1.3
   ATP [cytosol] + CoA [cytosol] + H+ [extracellular space] + Hexanoate [extracellular space] => 2 H+ [cytosol] + AMP [cytosol] + PPi [cytosol] + Hexanoyl-CoA [cytosol]
   Genes: k141_40304_6482_5022

20. fatty-acid-CoA ligase (octanoate transport via vectoral Co-A coupling) (rxn08457_c0), EC 6.2.1.2, 6.2.1.3
   ATP [cytosol] + CoA [cytosol] + H+ [extracellular space] + octanoate [extracellular space] => 2 H+ [cytosol] + AMP [cytosol] + PPi [cytosol] + Octanoyl-CoA [cytosol]
   Genes: k141_155902_8172_6592

21. octanoyl-CoA ligase (rxn09444_c0), EC 6.2.1.2, 6.2.1.3
   ATP + CoA + octanoate => H+ + AMP + PPi + Octanoyl-CoA  (cytosol)
   Genes: k141_40304_6482_5022

22. fatty-acid--CoA ligase (octadecynoate) (rxn09447_c0), EC 6.2.1.2, 6.2.1.3
   ATP + CoA + octadecynoate => AMP + PPi + Octadecynoyl-CoA  (cytosol)
   Genes: k141_40304_6482_5022

23. acyl-coenzyme A ligase (rxn09449_c0), EC 6.2.1.2, 6.2.1.3
   ATP + CoA + ocdca => H+ + AMP + PPi + strcoa  (cytosol)
   Genes: k141_40304_6482_5022

24. acyl-coenzyme A ligase (rxn09452_c0), EC 6.2.1.2, 6.2.1.3
   ATP + CoA + ddca => H+ + AMP + PPi + Lauroyl-CoA  (cytosol)
   Genes: k141_40304_6482_5022

25. fatty-acid--CoA ligase (decanoate), peroxisomal (rxn09453_c0), EC 6.2.1.2, 6.2.1.3
   ATP + CoA + Decanoate => H+ + AMP + PPi + Decanoyl-CoA  (cytosol)
   Genes: k141_103010_10220_9294 or k141_138224_5198_6034

26. fatty-acid--CoA ligase (Iso-C16:1) (rxn10019_c0), EC 6.2.1.2, 6.2.1.3
   ATP + CoA + Fatty acid (Iso-C16:1) <=> H+ + AMP + PPi + Iso-C16:1 CoA  (cytosol)
   Genes: k141_40304_6482_5022

27. fatty-acid--CoA ligase (anteiso-C17:1) (rxn10020_c0), EC 6.2.1.2, 6.2.1.3
   ATP + CoA + Fatty acid (Anteiso-C17:1) <=> H+ + AMP + PPi + Anteiso-C17:1 CoA  (cytosol)
   Genes: k141_40304_6482_5022

28. fatty-acid--CoA ligase (Iso-C17:1) (rxn10021_c0), EC 6.2.1.2, 6.2.1.3
   ATP + CoA + Fatty acid (Iso-C17:1) <=> H+ + AMP + PPi + Iso-C17:1 CoA  (cytosol)
   Genes: k141_9748_682_1113

29. fatty-acid--CoA ligase (Iso-C14:0) (rxn10404_c0), EC 6.2.1.2, 6.2.1.3
   ATP + CoA + fa1 => AMP + PPi + Iso-C14:0 CoA  (cytosol)
   Genes: k141_40304_6482_5022

30. fatty-acid--CoA ligase (anteiso-C15:0) (rxn10405_c0), EC 6.2.1.2, 6.2.1.3
   ATP + CoA + fa4 => AMP + PPi + Anteiso-C15:0 CoA  (cytosol)
   Genes: k141_40304_6482_5022

31. fatty-acid--CoA ligase (Iso-C15:0) (rxn10406_c0), EC 6.2.1.2, 6.2.1.3
   ATP + CoA + fa3 => AMP + PPi + Iso-C15:0 CoA  (cytosol)
   Genes: k141_40304_6482_5022

32. fatty-acid--CoA ligase (Iso-C16:0) (rxn10407_c0), EC 6.2.1.2, 6.2.1.3
   ATP + CoA + fa6 => AMP + PPi + Iso-C16:0 CoA  (cytosol)
   Genes: k141_40304_6482_5022

33. fatty-acid--CoA ligase (Iso-C17:0) (rxn10409_c0), EC 6.2.1.2, 6.2.1.3
   ATP + CoA + fa11 => AMP + PPi + Iso-C17:0 CoA  (cytosol)
   Genes: k141_199738_2130_1 or k141_69913_3512_1707

34. acyl coa transferase (c18:1(c9)) (rxn12282_c0), EC 6.2.1.2, 6.2.1.3
   ATP + CoA + Oleate => H+ + AMP + PPi + cis-octadec-9-enoyl-coa  (cytosol)
   Genes: k141_155902_8172_6592